Organism: Clavispora lusitaniae ATCC 42720. Proteins placed by automatic annotation (unreviewed entries).

Sub-pathway: L-cysteine from L-homocysteine and L-serine
Step 1 of 2: cystathionine beta-synthase (EC 4.2.1.22). Genes: CLUG_00057 (C4XVN8)
  L-homocysteine + L-serine = L,L-cystathionine + H2O [RHEA:10112]

Pathway: L-cysteine biosynthesis (amino-acid biosynthesis) in Clavispora lusitaniae ATCC 42720.
